L-threonine biosynthesis in Hippea maritima DSM 10411

Class: Amino-acid biosynthesis. Proteins placed by automatic annotation (unreviewed entries).

Sub-pathway: L-threonine from L-aspartate
Step 1 of 5: aspartate kinase (EC 2.7.2.4). Genes: Hipma_0032 (F2LWN7)
  L-aspartate + ATP = 4-phospho-L-aspartate + ADP [RHEA:23776]
Step 2 of 5: aspartate-semialdehyde dehydrogenase (EC 1.2.1.11). Genes: asd (Hipma_1109, F2LWG6)
  L-aspartate 4-semialdehyde + phosphate + NADP(+) = 4-phospho-L-aspartate + NADPH + H(+) [RHEA:24284]
Step 3 of 5: homoserine dehydrogenase (EC 1.1.1.3). Genes: Hipma_0861 (F2LVP7)
  L-homoserine + NADP(+) = L-aspartate 4-semialdehyde + NADPH + H(+) [RHEA:15761]
Step 5 of 5: threonine synthase (EC 4.2.3.1). Genes: Hipma_1051 (F2LW83)
  O-phospho-L-homoserine + H2O = L-threonine + phosphate [RHEA:10840]
